(R)-pantothenate biosynthesis in Thermoanaerobacterium saccharolyticum JW/SL-YS485

Class: Cofactor biosynthesis. Proteins placed by automatic annotation (unreviewed entries).

Sub-pathway: (R)-pantoate from 3-methyl-2-oxobutanoate
Step 1 of 2: 3-methyl-2-oxobutanoate hydroxymethyltransferase (EC 2.1.2.11). Genes: panB (Tsac_0022, I3VRB5)
  (6R)-5,10-methylene-5,6,7,8-tetrahydrofolate + 3-methyl-2-oxobutanoate + H2O = 2-dehydropantoate + (6S)-5,6,7,8-tetrahydrofolate [RHEA:11824]

Sub-pathway: beta-alanine from L-aspartate
Step 1 of 1: aspartate 1-decarboxylase (EC 4.1.1.11). Genes: panD (Tsac_0024, I3VRB7)
  L-aspartate + H(+) = beta-alanine + CO2 [RHEA:19497]

Sub-pathway: (R)-pantothenate from (R)-pantoate and beta-alanine
Step 1 of 1: pantoate--beta-alanine ligase (AMP-forming) (EC 6.3.2.1). Genes: panC (Tsac_0023, I3VRB6)
  (R)-pantoate + beta-alanine + ATP = (R)-pantothenate + AMP + diphosphate + H(+) [RHEA:10912]
